Pathway: Butanoate metabolism - Brachybacterium kimchii
KEGG pathway bki00650
Organism: Brachybacterium kimchii (Prokaryotes > Bacteria > Actinomycetota > Brachybacterium)
Derived from the reference map by orthology, which does not show that the pathway is active here.
Class: Metabolism > Carbohydrate metabolism

## Reactions
  Acetyl-CoA <=> Acetoacetyl-CoA. 2 Acetyl-CoA <=> CoA + Acetoacetyl-CoA (R00238, EC 2.3.1.9). Catalysed by acetyl-CoA C-acetyltransferase: M4486_00245, M4486_15775.
  Acetoacetyl-CoA + Acetyl-CoA => (S)-3-Hydroxy-3-methylglutaryl-CoA. (S)-3-Hydroxy-3-methylglutaryl-CoA + CoA <=> Acetyl-CoA + H2O + Acetoacetyl-CoA (R01978, EC 2.3.3.10). Catalysed by hydroxymethylglutaryl-CoA synthase: M4486_02095.
  Succinate semialdehyde => Succinate. Succinate semialdehyde + NAD+ + H2O <=> Succinate + NADH + H+ (R00713, EC 1.2.1.16). Catalysed by succinate-semialdehyde dehydrogenase / glutarate-semialdehyde dehydrogenase: M4486_09255, M4486_16180, M4486_16860.
  Succinate semialdehyde => Succinate. Succinate semialdehyde + NADP+ + H2O <=> Succinate + NADPH + H+ (R00714, EC 1.2.1.16, 1.2.1.79). Catalysed by succinate-semialdehyde dehydrogenase / glutarate-semialdehyde dehydrogenase: M4486_09255, M4486_16180, M4486_16860.
  Succinate <=> Fumarate. Quinone + Succinate <=> Hydroquinone + Fumarate (R02164, EC 1.3.5.1). Catalysed by succinate dehydrogenase flavoprotein subunit: M4486_00735, sdhA (M4486_01280); succinate dehydrogenase iron-sulfur subunit: M4486_01275; succinate dehydrogenase cytochrome b subunit: sdhC (M4486_01290); succinate dehydrogenase membrane anchor subunit: M4486_01285.
  Pyruvate => (S)-2-Acetolactate. (S)-2-Acetolactate + CO2 <=> 2 Pyruvate (R00226, EC 2.2.1.6). Catalysed by acetolactate synthase I/II/III large subunit: M4486_02695; acetolactate synthase I/III small subunit: ilvN (M4486_02700).
  (R)-Acetoin <=> (R,R)-Butane-2,3-diol. (R,R)-Butane-2,3-diol + NAD+ <=> (R)-Acetoin + NADH + H+ (R02946, EC 1.1.1.4). Catalysed by meso-butanediol dehydrogenase / (S,S)-butanediol dehydrogenase / diacetyl reductase: M4486_00725.
  Diacetyl => (R)-Acetoin. (R)-Acetoin + NAD+ <=> Diacetyl + NADH + H+ (R02855, EC 1.1.1.303). Catalysed by meso-butanediol dehydrogenase / (S,S)-butanediol dehydrogenase / diacetyl reductase: M4486_00725.
  Diacetyl => (S)-Acetoin. Diacetyl + NADH + H+ <=> (S)-Acetoin + NAD+ (R09078, EC 1.1.1.304). Catalysed by meso-butanediol dehydrogenase / (S,S)-butanediol dehydrogenase / diacetyl reductase: M4486_00725.
  (S)-Acetoin <=> (S,S)-Butane-2,3-diol. (S,S)-Butane-2,3-diol + NAD+ <=> (S)-Acetoin + NADH + H+ (R03707, EC 1.1.1.76). Catalysed by meso-butanediol dehydrogenase / (S,S)-butanediol dehydrogenase / diacetyl reductase: M4486_00725.
  (S)-3-Hydroxybutanoyl-CoA <=> Acetoacetyl-CoA. (S)-3-Hydroxybutanoyl-CoA + NADP+ <=> Acetoacetyl-CoA + NADPH + H+ (R01976, EC 1.1.1.157). Catalysed by 3-hydroxybutyryl-CoA dehydrogenase: M4486_14630.
  meso-2,3-Butanediol <=> (R)-Acetoin. meso-2,3-Butanediol + NAD+ <=> (R)-Acetoin + NADH + H+ (R10505, EC 1.1.1.-). Catalysed by meso-butanediol dehydrogenase / (S,S)-butanediol dehydrogenase / diacetyl reductase: M4486_00725.
